# Chromatin organisation > post-translational histone modification > histone deacetylation > HD1 histone deacetylase family > class-II histone deacetylase

Organism: Oryza brachyantha
Source: MapMan bin assignment (PLAZA 5.0)

Genes assigned to this bin (6):
- LOC102701126 (histone deacetylase 14)
- OB05G25730
- LOC102703701 (histone deacetylase 5)
- OB05G25900
- OB05G25920
- LOC102713922 (histone deacetylase 15-like)

Identifier: 12.3.2.1.2
Parent bin: Chromatin organisation > post-translational histone modification > histone deacetylation > HD1 histone deacetylase family
